Streptomycin biosynthesis in unclassified Ruminococcaceae (metagenomic species pangenome msp_1013)
Subsystem of Gut microbiome atlas model msp_1013, a genome-scale metabolic model of unclassified Ruminococcaceae (metagenomic species pangenome msp_1013). It holds 3 reactions.
The model file names no subsystems; reactions are grouped by the subsystem or pathway that their identifiers have in BiGG, VMH, KEGG or MetaCyc, so a group may be only a fragment of its pathway.

reaction | equation | compartment | EC | gene rule | PMID
ATP:D-glucose 6-phosphotransferase | ATP + D-Glucose -> ADP + D-glucose-6-phosphate | cytosol | 2.7.1.1, 2.7.1.2 | - | -
myo-Inositol:NAD+ 2-oxidoreductase | NADH + H+ + 2-Inosose -> NAD + L-Inositol | cytosol | 1.1.1.18 | - | -
1D-myo-Inositol 3-phosphate phosphahydrolase | H2O + Inositol 3-phosphate -> Phosphate + H+ + L-Inositol | cytosol | 3.1.3.25 | - | -